Iron-sulfur cluster biosynthesis in Clostridium cellulovorans 743B

Class: Cofactor biosynthesis. Proteins placed by automatic annotation (unreviewed entries).

Member: cysteine desulfurase (EC 2.8.1.7). Genes: iscS (Clocel_1826, D9SL54)
  (sulfur carrier)-H + L-cysteine = (sulfur carrier)-SH + L-alanine [RHEA:43892]
